Isopentenyl diphosphate biosynthesis via mevalonate pathway in Schumannella soli

Class: Isoprenoid biosynthesis. Proteins placed by automatic annotation (unreviewed entries).

Other members. Genes: FJ657_15725 (A0A506XNC6), mvk (FJ657_15735, A0A506XWT6)
